Organism: Pisum sativum
Source: MapMan bin assignment (PLAZA 5.0)

Component NdhA (1):
Psat7g150960

Component NdhB (1):
Psat5g286120

Component NdhF (1):
Psat5g142840

MapMan bin: Photosynthesis > photophosphorylation > chlororespiration > NADH dehydrogenase-like (NDH) complex > membrane subcomplex M
Identifier: 1.1.8.1.1
Parent bin: Photosynthesis > photophosphorylation > chlororespiration > NADH dehydrogenase-like (NDH) complex
Child terms with annotated genes: Photosynthesis > photophosphorylation > chlororespiration > NADH dehydrogenase-like (NDH) complex > membrane subcomplex M > component NdhA (1); Photosynthesis > photophosphorylation > chlororespiration > NADH dehydrogenase-like (NDH) complex > membrane subcomplex M > component NdhB (1); Photosynthesis > photophosphorylation > chlororespiration > NADH dehydrogenase-like (NDH) complex > membrane subcomplex M > component NdhF (1)
